A KEGG organism pathway
Organism: Pontivivens ytuae (Prokaryotes > Bacteria > Alphaproteobacteria > Pontivivens)
Derived from the reference map by orthology, which does not show that the pathway is active here.

[Reaction sequence 1 (genes listed for only part of it)]
Step 1: Phenylacetic acid => Phenylacetyl-CoA. ATP + Phenylacetic acid + CoA <=> AMP + Diphosphate + Phenylacetyl-CoA (R02539, EC 6.2.1.30). Catalysed by phenylacetate-CoA ligase: paaF (I0K15_10345).
Step 2: Phenylacetyl-CoA => 2-(1,2-Epoxy-1,2-dihydrophenyl)acetyl-CoA. Phenylacetyl-CoA + Oxygen + NADPH + H+ <=> 2-(1,2-Epoxy-1,2-dihydrophenyl)acetyl-CoA + H2O + NADP+ (R09838, EC 1.14.13.149). Catalysed by ring-1,2-phenylacetyl-CoA epoxidase subunit PaaA: paaA (I0K15_10355); ring-1,2-phenylacetyl-CoA epoxidase subunit PaaB: paaB (I0K15_10360); ring-1,2-phenylacetyl-CoA epoxidase subunit PaaC: paaC (I0K15_10365); ring-1,2-phenylacetyl-CoA epoxidase subunit PaaD: paaJ (I0K15_10370); ring-1,2-phenylacetyl-CoA epoxidase subunit PaaE: I0K15_10375.
Step 3: 2-(1,2-Epoxy-1,2-dihydrophenyl)acetyl-CoA <=> 2-Oxepin-2(3H)-ylideneacetyl-CoA (R09837, EC 5.3.3.18). Catalysed by 2-(1,2-epoxy-1,2-dihydrophenyl)acetyl-CoA isomerase: I0K15_17910.
Step 4: 2-Oxepin-2(3H)-ylideneacetyl-CoA => 3-Oxo-5,6-dehydrosuberyl-CoA semialdehyde. 2-Oxepin-2(3H)-ylideneacetyl-CoA + H2O <=> 3-Oxo-5,6-dehydrosuberyl-CoA semialdehyde (R09836, EC 3.3.2.12). Catalysed by oxepin-CoA hydrolase / 3-oxo-5,6-dehydrosuberyl-CoA semialdehyde dehydrogenase: paaZ (I0K15_10335).
Step 5: 3-Oxo-5,6-dehydrosuberyl-CoA semialdehyde => 3-Oxo-5,6-dehydrosuberyl-CoA. 3-Oxo-5,6-dehydrosuberyl-CoA semialdehyde + NADP+ + H2O <=> 3-Oxo-5,6-dehydrosuberyl-CoA + NADPH + H+ (R09820, EC 1.2.1.91). Catalysed by oxepin-CoA hydrolase / 3-oxo-5,6-dehydrosuberyl-CoA semialdehyde dehydrogenase: paaZ.
Step 6: 3-Oxo-5,6-dehydrosuberyl-CoA => 5-Carboxy-2-pentenoyl-CoA. 3-Oxo-5,6-dehydrosuberyl-CoA + CoA <=> 5-Carboxy-2-pentenoyl-CoA + Acetyl-CoA (R09839, EC 2.3.1.223). Catalysed by 2-(1,2-epoxy-1,2-dihydrophenyl)acetyl-CoA isomerase: I0K15_17910.
Step 7: 5-Carboxy-2-pentenoyl-CoA => (3S)-3-Hydroxyadipyl-CoA. Reaction R06942. No gene is listed for this step.
Step 8: (3S)-3-Hydroxyadipyl-CoA => 3-Oxoadipyl-CoA. (3S)-3-Hydroxyadipyl-CoA + NAD+ <=> 3-Oxoadipyl-CoA + NADH + H+ (R06941, EC 1.1.1.157). Catalysed by 3-hydroxybutyryl-CoA dehydrogenase: I0K15_00510.
Step 9: 3-Oxoadipyl-CoA => Succinyl-CoA. Reaction R00829. No gene is listed for this step.

[Further reactions]
* trans-Cinnamate => cis-3-(3-Carboxyethenyl)-3,5-cyclohexadiene-1,2-diol. trans-Cinnamate + Oxygen + NADH + H+ <=> cis-3-(3-Carboxyethenyl)-3,5-cyclohexadiene-1,2-diol + NAD+ (R06783, EC 1.14.12.19). Catalysed by 3-phenylpropionate/trans-cinnamate dioxygenase ferredoxin reductase component: I0K15_06970.
* trans-3-Hydroxycinnamate => trans-2,3-Dihydroxycinnamate. trans-3-Hydroxycinnamate + Oxygen + NADH + H+ <=> trans-2,3-Dihydroxycinnamate + H2O + NAD+ (R06787, EC 1.14.13.127). Catalysed by 3-(3-hydroxy-phenyl)propionate hydroxylase: I0K15_16975.
* 2-Hydroxy-2,4-pentadienoate => 4-Hydroxy-2-oxopentanoate. 2-Hydroxy-2,4-pentadienoate + H2O <=> 4-Hydroxy-2-oxopentanoate (R02601, EC 4.2.1.80). Catalysed by 2-keto-4-pentenoate hydratase: I0K15_17410.
* 3-(3-Hydroxyphenyl)propanoic acid => 3-(2,3-Dihydroxyphenyl)propanoate. 3-(3-Hydroxyphenyl)propanoic acid + Oxygen + NADH + H+ <=> 3-(2,3-Dihydroxyphenyl)propanoate + H2O + NAD+ (R06786, EC 1.14.13.127). Catalysed by 3-(3-hydroxy-phenyl)propionate hydroxylase: I0K15_16975.
* Phenylpropanoate => cis-3-(Carboxy-ethyl)-3,5-cyclo-hexadiene-1,2-diol. Phenylpropanoate + Oxygen + NADH + H+ <=> cis-3-(Carboxy-ethyl)-3,5-cyclo-hexadiene-1,2-diol + NAD+ (R06782, EC 1.14.12.19). Catalysed by 3-phenylpropionate/trans-cinnamate dioxygenase ferredoxin reductase component: I0K15_06970.
* Phenylacetyl-CoA => Phenylacetic acid. Phenylacetyl-CoA + H2O <=> Phenylacetic acid + CoA (R09840, EC 3.1.2.-). Catalysed by acyl-CoA thioesterase: paaI (I0K15_10340).
* Phenylpyruvate <=> L-Phenylalanine. L-Phenylalanine + 2-Oxoglutarate <=> Phenylpyruvate + L-Glutamate (R00694, EC 2.6.1.1, 2.6.1.9). Catalysed by aspartate aminotransferase: I0K15_19450; aspartate aminotransferase: I0K15_01470; histidinol-phosphate aminotransferase: I0K15_12580, I0K15_20220.
* Phenylpyruvate => 2-Hydroxyphenylacetate. Phenylpyruvate + Oxygen <=> 2-Hydroxyphenylacetate + CO2 (R01372, EC 1.13.11.27). Catalysed by 4-hydroxyphenylpyruvate dioxygenase: hppD (I0K15_12835).
* D-Phenylalanine <=> Phenylpyruvate. D-Phenylalanine + 2-Oxoglutarate <=> Phenylpyruvate + D-Glutamate (R01582, EC 2.6.1.21). Catalysed by D-alanine transaminase: I0K15_13320.
* L-Phenylalanine => 2-Phenylacetamide. L-Phenylalanine + Oxygen <=> 2-Phenylacetamide + CO2 (R00698, EC 1.11.1.21). Catalysed by catalase-peroxidase: katG (I0K15_07445).
* L-Phenylalanine => L-Tyrosine. Tetrahydrobiopterin + L-Phenylalanine + Oxygen <=> Dihydrobiopterin + L-Tyrosine + H2O (R01795, EC 1.14.16.1). Catalysed by phenylalanine-4-hydroxylase: I0K15_02070.

The pathway described above: Phenylalanine metabolism - Pontivivens ytuae
KEGG pathway poz00360
Class: Metabolism > Amino acid metabolism
